Glycerol degradation via glycerol kinase pathway in Kaistia soli DSM 19436

Class: Polyol metabolism. Proteins placed by automatic annotation (unreviewed entries).

Sub-pathway: sn-glycerol 3-phosphate from glycerol
Step 1 of 1: glycerol kinase (EC 2.7.1.30). Genes: glpK (SAMN02745157_2464, A0A1M5CU13)
  glycerol + ATP = sn-glycerol 3-phosphate + ADP + H(+) [RHEA:21644]
